Porphyrin metabolism - Acinetobacter schindleri
KEGG pathway asj00860
Organism: Acinetobacter schindleri (Prokaryotes > Bacteria > other Gammaproteobacteria > Acinetobacter)
The steps and any description are KEGG's general ones. This genome's genes are matched to them by orthology.
Class: Metabolism > Metabolism of cofactors and vitamins

Porphyrins are a group of chemical compounds with the backbone ring structure consisting of four linked pyrrole units. Metal complexes of porphyrins, as well as those of corrinoids with the one-carbon shorter ring structure, play important biological roles. They include iron-containing heme, magnesium-containing chlorophyll, nickel-containing coenzyme F430 and cobalt-containing cobamide (such as vitamin B12 coenzyme) as shown in this map.

[Heme biosynthesis, plants and bacteria, glutamate => heme (module M00121, complete in this genome)]
Step 1: L-Glutamate => L-Glutamyl-tRNA(Glu). tRNA(Glu) + L-Glutamate + ATP <=> L-Glutamyl-tRNA(Glu) + Diphosphate + AMP (R05578, EC 6.1.1.17). Catalysed by glutamyl-tRNA synthetase: gltX (AsACE_CH02614).
Step 2: L-Glutamyl-tRNA(Glu) => (S)-4-Amino-5-oxopentanoate. L-Glutamyl-tRNA(Glu) + NADPH + H+ <=> (S)-4-Amino-5-oxopentanoate + tRNA(Glu) + NADP+ (R04109, EC 1.2.1.70). Catalysed by glutamyl-tRNA reductase: hemA (AsACE_CH02055).
Step 3: (S)-4-Amino-5-oxopentanoate => 5-Aminolevulinate. 5-Aminolevulinate <=> (S)-4-Amino-5-oxopentanoate (R02272, EC 5.4.3.8). Catalysed by glutamate-1-semialdehyde 2,1-aminomutase: hemL (AsACE_CH01120).
Step 4: 5-Aminolevulinate => Porphobilinogen. 2 5-Aminolevulinate <=> Porphobilinogen + 2 H2O (R00036, EC 4.2.1.24). Catalysed by porphobilinogen synthase: hemB (AsACE_CH00704).
Step 5: Porphobilinogen => Hydroxymethylbilane. 4 Porphobilinogen + H2O <=> Hydroxymethylbilane + 4 Ammonia (R00084, EC 2.5.1.61). Catalysed by hydroxymethylbilane synthase: hemC (AsACE_CH00227).
Step 6: Hydroxymethylbilane => Uroporphyrinogen III. Hydroxymethylbilane <=> Uroporphyrinogen III + H2O (R03165, EC 4.2.1.75). Catalysed by uroporphyrinogen-III synthase: AsACE_CH00228.
Step 7: Uroporphyrinogen III => Coproporphyrinogen III. Uroporphyrinogen III <=> Coproporphyrinogen III + 4 CO2 (R03197, EC 4.1.1.37). Catalysed by uroporphyrinogen decarboxylase: hemE (AsACE_CH00938).
Step 8: Coproporphyrinogen III => Protoporphyrinogen IX. Coproporphyrinogen III + Oxygen <=> Protoporphyrinogen IX + 2 CO2 + 2 H2O (R03220, EC 1.3.3.3). Catalysed by coproporphyrinogen III oxidase: hemF (AsACE_CH02532). Alternatively: Coproporphyrinogen III + 2 S-Adenosyl-L-methionine <=> Protoporphyrinogen IX + 2 CO2 + 2 L-Methionine + 2 5'-Deoxyadenosine (R06895, EC 1.3.98.3). Catalysed by oxygen-independent coproporphyrinogen III oxidase: hemN (AsACE_CH02531).
Step 9: Protoporphyrinogen IX => Protoporphyrin. Protoporphyrinogen IX + 3 Acceptor <=> Protoporphyrin + 3 Reduced acceptor (R12605, EC 1.3.99.-). Catalysed by protoporphyrinogen IX oxidase: AsACE_CH00665.
Step 10: Protoporphyrin => Heme. Protoporphyrin + Fe2+ <=> Heme + 2 H+ (R00310, EC 4.98.1.1). Catalysed by protoporphyrin/coproporphyrin ferrochelatase: hemH (AsACE_CH00314).

[Siroheme biosynthesis, glutamyl-tRNA => siroheme (module M00846, complete in this genome)]
Step 1: L-Glutamyl-tRNA(Glu) => (S)-4-Amino-5-oxopentanoate. Reaction R04109 (hemA), as in step 2 of module M00121.
Step 2: (S)-4-Amino-5-oxopentanoate => 5-Aminolevulinate. Reaction R02272 (hemL), as in step 3 of module M00121.
Step 3: 5-Aminolevulinate => Porphobilinogen. Reaction R00036 (hemB), as in step 4 of module M00121.
Step 4: Porphobilinogen => Hydroxymethylbilane. Reaction R00084 (hemC), as in step 5 of module M00121.
Step 5: Hydroxymethylbilane => Uroporphyrinogen III. Reaction R03165 (AsACE_CH00228), as in step 6 of module M00121.
Step 6: Uroporphyrinogen III => Precorrin 2. 2 S-Adenosyl-L-methionine + Uroporphyrinogen III <=> 2 S-Adenosyl-L-homocysteine + Precorrin 2 (R03194, EC 2.1.1.107). Catalysed by uroporphyrin-III C-methyltransferase / precorrin-2 dehydrogenase / sirohydrochlorin ferrochelatase: cysG (AsACE_CH02087).
Step 7: Precorrin 2 => Sirohydrochlorin. Precorrin 2 + NAD+ <=> Sirohydrochlorin + NADH + H+ (R03947, EC 1.3.1.76). Catalysed by uroporphyrin-III C-methyltransferase / precorrin-2 dehydrogenase / sirohydrochlorin ferrochelatase: cysG.
Step 8: Sirohydrochlorin => Siroheme. Siroheme + 2 H+ <=> Fe2+ + Sirohydrochlorin (R02864, EC 4.99.1.4). Catalysed by uroporphyrin-III C-methyltransferase / precorrin-2 dehydrogenase / sirohydrochlorin ferrochelatase: cysG.

[Further reactions]
Cob(II)yrinate a,c diamide => Adenosyl cobyrinate a,c diamide. 2 ATP + 2 Cob(II)yrinate a,c diamide + [Reduced NADPH---hemoprotein reductase] <=> 2 Triphosphate + 2 Adenosyl cobyrinate a,c diamide + [Oxidized NADPH---hemoprotein reductase] (R12184, EC 2.5.1.17). Catalysed by cob(I)alamin adenosyltransferase: AsACE_CH02301.
Coproporphyrin III => Fe-coproporphyrin III. Fe-coproporphyrin III + 2 H+ <=> Coproporphyrin III + Fe2+ (R11329, EC 4.99.1.9). Catalysed by protoporphyrin/coproporphyrin ferrochelatase: hemH.
Cob(I)yrinate a,c diamide => Adenosyl cobyrinate a,c diamide. Cob(I)yrinate a,c diamide + ATP <=> Adenosyl cobyrinate a,c diamide + Triphosphate (R05220, EC 2.5.1.17). Catalysed by cob(I)alamin adenosyltransferase: AsACE_CH02301.
Uroporphyrinogen I => Coproporphyrinogen I. Uroporphyrinogen I <=> Coproporphyrinogen I + 4 CO2 (R04972, EC 4.1.1.37). Catalysed by uroporphyrinogen decarboxylase: hemE.
Fe2+ => Fe3+. Oxygen + 4 Fe2+ + 4 H+ <=> 4 Fe3+ + 2 H2O (R00078, EC 1.16.3.1). Catalysed by bacterioferritin: bfr-2 (AsACE_CH02585), bfr-1 (AsACE_CH00644).
Heme => Heme O. Heme + H2O + trans,trans-Farnesyl diphosphate <=> Heme O + Diphosphate (R07411, EC 2.5.1.141). Catalysed by heme o synthase: cyoE (AsACE_CH01655).
Cob(I)alamin => Cobamide coenzyme. ATP + Cob(I)alamin <=> Triphosphate + Cobamide coenzyme (R01492, EC 2.5.1.17). Catalysed by cob(I)alamin adenosyltransferase: AsACE_CH02301.
Cobinamide => Adenosyl cobinamide. ATP + Cobinamide <=> Triphosphate + Adenosyl cobinamide (R07268, EC 2.5.1.17). Catalysed by cob(I)alamin adenosyltransferase: AsACE_CH02301.

[Compounds on the reference map, across all species]
L-Glutamate; Heme; Glycine; L-Threonine; Cobamide coenzyme; 5-Aminolevulinate; Bilirubin; Biliverdin; Cytochrome c; Cob(II)alamin; Siroheme; Cob(I)alamin; Porphobilinogen; Aquacob(III)alamin; Hydroxymethylbilane; Uroporphyrinogen III; Protoporphyrinogen IX; Hemoglobin; Chlorophyllide; Protoporphyrin; Precorrin 2; Uroporphyrin III; 4,5-Dioxopentanoate; Cyanocobalamin; Protochlorophyllide; L-Glutamyl-tRNA(Glu); Transferrin[Fe(II)]2; Dimethylbenzimidazole; Transferrin[Fe(III)]2; (R)-1-Aminopropan-2-ol; Coproporphyrinogen III; Aminoimidazole ribotide; Magnesium protoporphyrin; (S)-4-Amino-5-oxopentanoate; D-1-Aminopropan-2-ol O-phosphate; Magnesium protoporphyrin monomethyl ester; N1-(5-Phospho-alpha-D-ribosyl)-5,6-dimethylbenzimidazole; Chlorophyll a; Chlorophyll b; Uroporphyrinogen I; Uroporphyrin I; Coproporphyrinogen I; Coproporphyrin I; Coproporphyrin III; Precorrin 3A; Cobyrinate; Cobinamide; alpha-Ribazole; Coenzyme F430; Sirohydrochlorin; Apoferritin; Apotransferrin; Oxyhemoglobin; Myoglobin; Cytochrome a; Catalase; Peroxidase; (3Z)-Phycocyanobilin; Bilirubin beta-diglucuronide; L-Urobilinogen; I-Urobilinogen; D-Urobilinogen; L-Urobilin; Urobilin; D-Urobilin; Pheophytin a; Bacteriopheophytin; (3Z)-Phycoerythrobilin; (3Z)-Phytochromobilin; Precorrin 6Y; Precorrin 6X; Hydrogenobyrinate; Precorrin 3B; Precorrin 4; Precorrin 8X; Precorrin 5; Hydrogenobyrinate a,c diamide; Cob(II)yrinate a,c diamide; Cob(I)yrinate a,c diamide; Adenosyl cobyrinate a,c diamide; Adenosyl cobyrinate hexaamide; Adenosyl cobinamide; Adenosyl cobinamide phosphate; Adenosine-GDP-cobinamide; Bacteriochlorophyll a; Bacteriochlorophyll b; Cobalt-sirohydrochlorin; Cobalt-precorrin 4; Cobalt-precorrin 6; Cobalt-dihydro-precorrin 6; Cobalt-precorrin 8; 15,16-Dihydrobiliverdin; 13(1)-Hydroxy-magnesium-protoporphyrin IX 13-monomethyl ester; 13(1)-Oxo-magnesium-protoporphyrin IX 13-monomethyl ester; Divinylprotochlorophyllide; Divinyl chlorophyllide a; Divinylchlorophyll a; Zn-Bacteriochlorophyll a; L-Threonine O-3-phosphate; Fe2+; Fe3+; Heme A; Heme O; Cobalt-precorrin 5A; Cobalt-precorrin 5B; Cobalt-precorrin 7; 7(1)-Hydroxychlorophyllide a; Chlorophyllide b; Cobalt-factor III; Pheophorbide a; Red chlorophyll catabolite; Pyropheophorbide a; Primary fluorescent chlorophyll catabolite; 7(1)-Hydroxychlorophyll a; 3-Vinylbacteriochlorophyllide a; 3-Hydroxyethylbacteriochlorophyllide a; 3-Hydroxyethylchlorophyllide a; Bacteriochlorophyllide a; Bacteriochlorophyllide b; 8-Ethyl-12-methyl-3-vinylbacteriochlorophyllide d; Bacteriochlorophyllide d; Bacteriochlorophyllide c; Bacteriochlorophyll d; Bacteriochlorophyll c; Ferritin; 5-Oxo-delta-bilirubin; Geranylgeranyl bacteriochlorophyllide a; Fe-coproporphyrin III; 8,12-Diethyl-3-vinylbacteriochlorophyllide d; 12-Ethyl-8-propyl-3-vinylbacteriochlorophyllide d; 12-Ethyl-8-isobutyl-3-vinylbacteriochlorophyllide d; 8-Ethyl-12-methylbacteriochlorophyllide d; 8,12-Diethylbacteriochlorophyllide d; 12-Ethyl-8-propylbacteriochlorophyllide d; 12-Ethyl-8-isobutylbacteriochlorophyllide d; Geranylgeranyl bacteriochlorophyllide b; Nickel-sirohydrochlorin; Nickel-sirohydrochlorin a,c-diamide; 15,17(3)-Seco-F430-17(3)-acid; Bacteriochlorophyllide e; Biliverdin-IX-delta; Biliverdin-IX-beta; 5-Hydroxybenzimidazole; 12,18-Didecarboxysiroheme; Dihydro-heme d1; Heme d1; 5-Methoxybenzimidazole; 5-Methoxy-6-methylbenzimidazole

[Modules complete in this genome]
Heme biosynthesis, plants and bacteria, glutamate => heme (M00121)
Siroheme biosynthesis, glutamyl-tRNA => siroheme (M00846)

[Related pathways]
Purine metabolism; Alanine, aspartate and glutamate metabolism; Glycine, serine and threonine metabolism; Riboflavin metabolism
